Aminobenzoate degradation - Microbacterium rhizosphaerae
KEGG pathway mrg00627
Organism: Microbacterium rhizosphaerae (Prokaryotes > Bacteria > Actinomycetota > Microbacterium)
The steps and any description are KEGG's general ones. This genome's genes are matched to them by orthology.
Class: Metabolism > Xenobiotics biodegradation and metabolism

Reactions
  Benzoyl phosphate => Benzoate. Benzoyl phosphate + H2O <=> Benzoate + Orthophosphate (R01421, EC 3.6.1.7). Catalysed by acylphosphatase: SM116_14840.
  4-Hydroxybenzaldehyde => 4-Hydroxybenzoate. 4-Hydroxybenzaldehyde + NAD+ + H2O <=> 4-Hydroxybenzoate + NADH + H+ (R01293, EC 1.2.1.28). Catalysed by benzaldehyde dehydrogenase (NAD): SM116_17195.
  4-Hydroxyphenylglyoxylate => 4-Hydroxybenzaldehyde. 4-Hydroxyphenylglyoxylate <=> 4-Hydroxybenzaldehyde + CO2 (R02672, EC 4.1.1.7). Catalysed by benzoylformate decarboxylase: mdlC (SM116_17200).
  alpha-Oxo-benzeneacetic acid => Benzaldehyde. alpha-Oxo-benzeneacetic acid <=> Benzaldehyde + CO2 (R01764, EC 4.1.1.7). Catalysed by benzoylformate decarboxylase: mdlC.
  Benzaldehyde => Benzoate. Benzaldehyde + NAD+ + H2O <=> Benzoate + NADH + H+ (R01419, EC 1.2.1.28). Catalysed by benzaldehyde dehydrogenase (NAD): SM116_17195.
  Phenol => Catechol. Phenol + Oxygen + NADPH + H+ <=> Catechol + NADP+ + H2O (R00815, EC 1.14.13.7). Catalysed by phenol 2-monooxygenase (NADPH): SM116_05195.
  Crotonoyl-CoA => (S)-3-Hydroxybutanoyl-CoA. (S)-3-Hydroxybutanoyl-CoA <=> Crotonoyl-CoA + H2O (R03026, EC 4.2.1.17). Catalysed by enoyl-CoA hydratase: SM116_03415.
  Benzamide => Benzoate. Benzamide + H2O <=> Benzoate + Ammonia (R05590, EC 3.5.1.4). Catalysed by amidase: SM116_17285.
  2-Pyrone-4,6-dicarboxylate => (1E)-4-Oxobut-1-ene-1,2,4-tricarboxylate. 2-Pyrone-4,6-dicarboxylate + H2O <=> (1E)-4-Oxobut-1-ene-1,2,4-tricarboxylate (R04277, EC 3.1.1.57). Catalysed by 2-pyrone-4,6-dicarboxylate lactonase: SM116_16200.
  Gallate => (1E)-4-Oxobut-1-ene-1,2,4-tricarboxylate. Gallate + Oxygen <=> (1E)-4-Oxobut-1-ene-1,2,4-tricarboxylate (R09565, EC 1.13.11.57). Catalysed by gallate dioxygenase: SM116_16195.
  2-Hydroxy-2-hydropyrone-4,6-dicarboxylate + NAD+ <=> 2-Pyrone-4,6-dicarboxylate + NADH + H+ (R04278, EC 1.1.1.312). Catalysed by 2-hydroxy-4-carboxymuconate semialdehyde hemiacetal dehydrogenase: SM116_16190.
  2-Hydroxy-2-hydropyrone-4,6-dicarboxylate + NADP+ <=> 2-Pyrone-4,6-dicarboxylate + NADPH + H+ (R04279, EC 1.1.1.312). Catalysed by 2-hydroxy-4-carboxymuconate semialdehyde hemiacetal dehydrogenase: SM116_16190.
